Polypeptide chain elongation in Bremerella cremea

Class: Protein biosynthesis. Proteins placed by automatic annotation (unreviewed entries).

Other members. Genes: efp (DTL42_08285, A0A368KW12)
